Amino sugar and nucleotide sugar metabolism - Equus caballus (horse)
KEGG pathway ecb00520
Organism: Equus caballus (horse) (Eukaryotes > Animals > Mammals > Perissodactyla)
Genes are placed on KEGG's reference pathway by orthology. The organism may not use every step.
Class: Metabolism > Carbohydrate metabolism

UDP-GlcNAc biosynthesis, eukaryotes, Fru-6P => UDP-GlcNAc (module M00892, complete in this genome):
1. D-Fructose 6-phosphate => D-Glucosamine 6-phosphate. L-Glutamine + D-Fructose 6-phosphate <=> L-Glutamate + D-Glucosamine 6-phosphate (R00768, EC 2.6.1.16). Catalysed by glutamine---fructose-6-phosphate transaminase (isomerizing): GFPT2 (100067002), GFPT1 (100061157).
2. D-Glucosamine 6-phosphate => N-Acetyl-D-glucosamine 6-phosphate. Acetyl-CoA + D-Glucosamine 6-phosphate <=> CoA + N-Acetyl-D-glucosamine 6-phosphate (R02058, EC 2.3.1.4). Catalysed by glucosamine-phosphate N-acetyltransferase: GNPNAT1 (100054883).
3. N-Acetyl-D-glucosamine 6-phosphate <=> N-Acetyl-alpha-D-glucosamine 1-phosphate (R08193, EC 5.4.2.3). Catalysed by phosphoacetylglucosamine mutase: PGM3 (100065388).
4. N-Acetyl-alpha-D-glucosamine 1-phosphate => UDP-N-acetyl-alpha-D-glucosamine. UTP + N-Acetyl-alpha-D-glucosamine 1-phosphate <=> Diphosphate + UDP-N-acetyl-alpha-D-glucosamine (R00416, EC 2.7.7.23). Catalysed by UDP-N-acetylglucosamine/UDP-N-acetylgalactosamine diphosphorylase: UAP1L1 (100067752).

UDP-Glc biosynthesis, Glc => UDP-Glc (module M00549, complete in this genome):
1. alpha-D-Glucose => alpha-D-Glucose 6-phosphate. ATP + alpha-D-Glucose <=> ADP + alpha-D-Glucose 6-phosphate (R01786, EC 2.7.1.1, 2.7.1.2). Catalysed by hexokinase: HK3 (100068725), HK2 (100009677), HK1 (100072687), HKDC1 (100072686); glucokinase: GCK (100051836).
2. alpha-D-Glucose 6-phosphate <=> D-Glucose 1-phosphate. D-Glucose 1-phosphate <=> alpha-D-Glucose 6-phosphate (R00959, EC 5.4.2.2). Catalysed by phosphoglucomutase: PGM1 (100069980); phosphoglucomutase / phosphopentomutase: PGM2 (100064893).
3. D-Glucose 1-phosphate <=> UDP-glucose. UTP + D-Glucose 1-phosphate <=> Diphosphate + UDP-glucose (R00289, EC 2.7.7.9). Catalysed by UTP--glucose-1-phosphate uridylyltransferase: UGP2 (100051543).

GDP-Man biosynthesis, Man => GDP-Man (module M01015, complete in this genome):
1. D-Mannose => D-Mannose 6-phosphate. ATP + D-Mannose <=> ADP + D-Mannose 6-phosphate (R01326, EC 2.7.1.1). Catalysed by hexokinase: HK3, HK2, HK1, HKDC1.
2. D-Mannose 6-phosphate <=> D-Mannose 1-phosphate (R01818, EC 5.4.2.8). Catalysed by phosphomannomutase: PMM2 (100057523), PMM1 (100055891).
3. D-Mannose 1-phosphate <=> GDP-mannose. GTP + D-Mannose 1-phosphate <=> Diphosphate + GDP-mannose (R00885, EC 2.7.7.13). Catalysed by mannose-1-phosphate guanylyltransferase: GMPPB (100062712), GMPPA (100059471).

GDP-L-Fuc biosynthesis, L-Fuc => GDP-L-Fuc (module M01001, complete in this genome):
1. L-Fucose => L-Fucose 1-phosphate. ATP + L-Fucose <=> ADP + L-Fucose 1-phosphate (R03161, EC 2.7.1.52). Catalysed by fucokinase: FCSK (100054844).
2. L-Fucose 1-phosphate <=> GDP-L-fucose. GTP + L-Fucose 1-phosphate <=> Diphosphate + GDP-L-fucose (R01951, EC 2.7.7.30). Catalysed by fucose-1-phosphate guanylyltransferase: FPGT (100533993).

UDP-Xyl/L-Ara biosynthesis, UDP-Glc => UDP-Xyl => UDP-L-Ala (module M00997, partly present):
1. UDP-glucose => UDP-glucuronate. UDP-glucose + H2O + 2 NAD+ <=> UDP-glucuronate + 2 NADH + 2 H+ (R00286, EC 1.1.1.22). Catalysed by UDPglucose 6-dehydrogenase: UGDH (100055067).
2. UDP-glucuronate => UDP-D-xylose. UDP-glucuronate <=> UDP-D-xylose + CO2 (R01384, EC 4.1.1.35). Catalysed by UDP-glucuronate decarboxylase: UXS1 (100054871).
3. UDP-D-xylose <=> UDP-L-arabinose. Reaction R01473. No gene is listed for this step.

Further reactions:
  N-Acetyl-alpha-D-galactosamine 1-phosphate <=> UDP-N-acetyl-D-galactosamine. UTP + N-Acetyl-alpha-D-galactosamine 1-phosphate <=> Diphosphate + UDP-N-acetyl-D-galactosamine (R10183, EC 2.7.7.83). Catalysed by UDP-N-acetylglucosamine/UDP-N-acetylgalactosamine diphosphorylase: UAP1L1.
  N-Acetyl-D-glucosamine => N-Acetyl-D-glucosamine 6-phosphate. ATP + N-Acetyl-D-glucosamine <=> ADP + N-Acetyl-D-glucosamine 6-phosphate (R01201, EC 2.7.1.59). Catalysed by N-acetylglucosamine kinase: NAGK (100050213).
  D-Fructose 6-phosphate <=> D-Mannose 6-phosphate. D-Mannose 6-phosphate <=> D-Fructose 6-phosphate (R00772, EC 5.3.1.8). Catalysed by mannose-6-phosphate isomerase: MPI (100062077).
  alpha-D-Galactose => alpha-D-Galactose 1-phosphate. ATP + alpha-D-Galactose <=> ADP + alpha-D-Galactose 1-phosphate (R01092, EC 2.7.1.6). Catalysed by galactokinase: GALK1 (100059493).
  UDP-glucose <=> UDP-alpha-D-galactose (R00291, EC 5.1.3.2). Catalysed by UDP-glucose 4-epimerase: GALE (100057723).
  D-Glucosamine 6-phosphate => D-Fructose 6-phosphate. D-Glucosamine 6-phosphate + H2O <=> D-Fructose 6-phosphate + Ammonia (R00765, EC 3.5.99.6). Catalysed by glucosamine-6-phosphate deaminase: GNPDA2 (100062333), GNPDA1 (100061298).
  Chitin => N-Acetyl-D-glucosamine. Chitin + H2O <=> N-Acetyl-D-glucosamine + Chitin (R01206, EC 3.2.1.14). Catalysed by chitinase: CHIT1 (100065255), 100062984, CHIA (100063114).
  N-Acetyl-D-glucosamine <=> N-Acetyl-D-mannosamine (R01207, EC 5.1.3.8). Catalysed by N-acylglucosamine 2-epimerase: RENBP (100059102).
  N-Acetyl-D-mannosamine => N-Acetyl-D-mannosamine 6-phosphate. ATP + N-Acetyl-D-mannosamine <=> ADP + N-Acetyl-D-mannosamine 6-phosphate (R02705, EC 2.7.1.60). Catalysed by bifunctional UDP-N-acetylglucosamine 2-epimerase / N-acetylmannosamine kinase: GNE (100067216).
  N-Acetyl-D-glucosamine 6-phosphate => D-Glucosamine 6-phosphate. N-Acetyl-D-glucosamine 6-phosphate + H2O <=> D-Glucosamine 6-phosphate + Acetate (R02059, EC 3.5.1.25). Catalysed by N-acetylglucosamine-6-phosphate deacetylase: AMDHD2 (100068441).
  D-Glucosamine => D-Glucosamine 6-phosphate. ATP + D-Glucosamine <=> ADP + D-Glucosamine 6-phosphate (R01961, EC 2.7.1.1). Catalysed by hexokinase: HK3, HK2, HK1, HKDC1.
  Chitin => Chitobiose. Chitin + H2O <=> Chitobiose + Chitin (R02334, EC 3.2.1.14). Catalysed by chitinase: CHIT1, 100062984, CHIA.
  Chitobiose => N-Acetyl-D-glucosamine. Chitobiose + H2O <=> 2 N-Acetyl-D-glucosamine (R00022, EC 3.2.1.52). Catalysed by hexosaminidase: HEXA (100063584), HEXB (100073289).
  alpha-D-Glucose 6-phosphate <=> beta-D-Fructose 6-phosphate (R02740, EC 5.3.1.9). Catalysed by glucose-6-phosphate isomerase: GPI (100057160).
  alpha-D-Glucose 6-phosphate <=> D-Fructose 6-phosphate (R13199, EC 5.3.1.9). Catalysed by glucose-6-phosphate isomerase: GPI.
  GDP-L-fucose <=> GDP-4-dehydro-6-deoxy-D-mannose. GDP-L-fucose + NADP+ <=> GDP-4-dehydro-6-deoxy-D-mannose + NADPH + H+ (R05692, EC 1.1.1.271). Catalysed by GDP-L-fucose synthase: GFUS (100063484).
  D-Fructose => D-Fructose 6-phosphate. ATP + D-Fructose <=> ADP + D-Fructose 6-phosphate (R00760, EC 2.7.1.1). Catalysed by hexokinase: HK3, HK2, HK1, HKDC1.
  N-Acetyl-D-galactosamine => N-Acetyl-alpha-D-galactosamine 1-phosphate. N-Acetyl-D-galactosamine + ATP <=> N-Acetyl-alpha-D-galactosamine 1-phosphate + ADP (R08967, EC 2.7.1.157). Catalysed by N-acetylgalactosamine kinase: GALK2 (100070040).

Other genes on the map:
  NANS (100064126): sialic acid synthase [K05304; EC 2.5.1.56, 2.5.1.57, 2.5.1.132]
  NANP (100057290): N-acylneuraminate-9-phosphatase [K01097; EC 3.1.3.29]
  NPL (100051658): N-acetylneuraminate lyase isoform X2 [K01639; EC 4.1.3.3]
  CMAS (100064384): N-acylneuraminate cytidylyltransferase isoform X1 [K21749; EC 2.7.7.43, 2.7.7.92]
  111772031: N-acylneuraminate cytidylyltransferase isoform X1 [K21749; EC 2.7.7.43, 2.7.7.92]
  111772222: N-acylneuraminate cytidylyltransferase isoform X1 [K21749; EC 2.7.7.43, 2.7.7.92]
  111767497: N-acylneuraminate cytidylyltransferase isoform X1 [K21749; EC 2.7.7.43, 2.7.7.92]
  CMAH (100067842): cytidine monophosphate-N-acetylneuraminic acid hydroxylase [K08080; EC 1.14.18.2]
  CYB5R3 (100071050): NADH-cytochrome b5 reductase 3 [K00326; EC 1.6.2.2]
  CYB5R1 (100064917): NADH-cytochrome b5 reductase 1 isoform X2 [K00326; EC 1.6.2.2]
  CYB5R2 (100070581): NADH-cytochrome b5 reductase 2 isoform X1 [K00326; EC 1.6.2.2]
  CYB5R5 (100060530): NADH-cytochrome b5 reductase-like isoform X7 [K00326; EC 1.6.2.2]
  CYB5R4 (100070258): cytochrome b5 reductase 4 isoform X1 [K00326; EC 1.6.2.2]
  GMDS (100057325): GDP-mannose 4,6 dehydratase [K01711; EC 4.2.1.47]

Compounds on the reference map, across all species:
UDP-glucose; D-Glucose; UDP-N-acetyl-alpha-D-glucosamine; UDP-alpha-D-galactose; D-Fructose 6-phosphate; D-Fructose; GDP-mannose; D-Glucose 1-phosphate; CMP-N-acetylneuraminate; N-Acetyl-D-glucosamine; D-Mannose; UDP-glucuronate; D-Xylose; UDP-D-xylose; D-Glucuronate; UDP-N-acetyl-D-galactosamine; D-Arabinose; L-Arabinose; alpha-D-Glucose; N-Acetylneuraminate; D-Mannose 6-phosphate; GDP-L-fucose; D-Glucosamine; D-Galacturonate; D-Glucosamine 6-phosphate; N-Acetyl-D-glucosamine 6-phosphate; GDP-glucose; alpha-D-Galactose 1-phosphate; Chitin; ADP-glucose; CDP-glucose; UDP-D-galacturonate; D-Mannose 1-phosphate; N-Acetyl-D-mannosamine; alpha-D-Glucose 6-phosphate; Pectin; Chitosan; UDP-L-arabinose; GDP-D-mannuronate; alpha-D-Galactose; Ferricytochrome b5; Ferrocytochrome b5; L-Fucose; UDP-N-acetylmuramate; N-Acetyl-D-galactosamine; UDP-N-acetyl-D-mannosamine; CDP-4-dehydro-6-deoxy-D-glucose; GDP-4-dehydro-6-deoxy-D-mannose; UDP-apiose; Chitobiose; CDP-abequose; UDP-L-rhamnose; GDP-L-galactose; 1,4-beta-D-Xylan; Arabinan; N-Acetylmuramate; GDP-6-deoxy-D-talose; L-Fucose 1-phosphate; GDP-6-deoxy-D-mannose; N-Glycoloyl-neuraminate; CDP-3,6-dideoxy-D-glucose; CDP-3,6-dideoxy-D-mannose; CMP-N-glycoloylneuraminate; UDP-alpha-D-galactofuranose; beta-L-Arabinose 1-phosphate; 1-Phospho-alpha-D-galacturonate; UDP-4-dehydro-6-deoxy-D-glucose; N-Acetyl-D-mannosamine 6-phosphate; CDP-4-dehydro-3,6-dideoxy-D-glucose; N-Acetyl-alpha-D-glucosamine 1-phosphate; UDP-N-acetyl-2-amino-2-deoxy-D-glucuronate; UDP-2-acetamido-4-dehydro-2,6-dideoxyglucose; UDP-2-acetamido-4-amino-2,4,6-trideoxy-alpha-D-glucose; UDP-N-acetyl-3-(1-carboxyvinyl)-D-glucosamine; D-Glucuronate 1-phosphate; D-Glucosaminide; alpha-D-Glucosamine 1-phosphate; UDP-N-acetyl-D-mannosaminouronate; N-Acetylneuraminate 9-phosphate; D-Galactosamine 6-phosphate; UDP-6-sulfoquinovose; UDP-N-acetyl-D-galactosaminuronic acid; GDP-L-gulose; UDP-L-Ara4N; UDP-L-Ara4FN; UDP-L-Ara4O; Undecaprenyl phosphate alpha-L-Ara4FN; Undecaprenyl phosphate alpha-L-Ara4N; alpha-D-Arabinopyranose 1-phosphate; N-Acetylmuramic acid 6-phosphate; GDP-D-arabinopyranose; CDP-4-dehydro-3,6-dideoxy-D-glucose epimer; CDP-ascarylose; UDP-4-keto-rhamnose; N-Acetyl-alpha-D-galactosamine 1-phosphate; UDP-L-arabinofuranose; UDP-2,3-diacetamido-2,3-dideoxy-alpha-D-glucuronate; UDP-2,3-diacetamido-2,3-dideoxy-alpha-D-mannuronate; 1,6-Anhydro-N-acetyl-beta-muramate; UDP-2-acetamido-2,6-dideoxy-beta-L-arabino-hexos-4-ulose; UDP-4-amino-4,6-dideoxy-N-acetyl-beta-L-altrosamine; UDP-2,4-bis(acetamido)-2,4,6-trideoxy-beta-L-altropyranose; 2,4-Bis(acetamido)-2,4,6-trideoxy-beta-L-altropyranose; Pseudaminic acid; CMP-pseudaminic acid; UDP-N,N'-diacetylbacillosamine; UDP-2-acetamido-3-amino-2,3-dideoxy-alpha-D-glucuronate; UDP-2-acetamido-2-deoxy-alpha-D-ribo-hex-3-uluronate; N,N'-Diacetyllegionaminate; CMP-N,N'-diacetyllegionaminate; 2,4-Diacetamido-2,4,6-trideoxy-D-mannopyranose; GDP-4-amino-4,6-dideoxy-alpha-D-mannose; GDP-4-acetamido-4,6-dideoxy-alpha-D-mannose; 3-Deoxy-D-glycero-D-galacto-non-2-ulopyranosonate; N-Acetylmuramic acid alpha-1-phosphate; 3-Deoxy-D-glycero-D-galacto-non-2-ulopyranosonate 9-phosphate; CMP-3-deoxy-D-glycero-D-galacto-non-2-ulopyranosonate; alpha-D-Galactosamine 1-phosphate; UDP-N-acetyl-alpha-D-xylosamine

Modules complete in this genome:
  UDP-Glc biosynthesis, Glc => UDP-Glc (M00549)
  UDP-GlcNAc biosynthesis, eukaryotes, Fru-6P => UDP-GlcNAc (M00892)
  UDP-GlcNAc biosynthesis, GlcNAc => UDP-GlcNAc (M01003)
  GDP-Man biosynthesis, Man => GDP-Man (M01015)
  GDP-L-Fuc biosynthesis, L-Fuc => GDP-L-Fuc (M01001)
  GDP-Man biosynthesis, Fru-6P => GDP-Man (M01000)

Related pathways:
  Glycolysis / Gluconeogenesis; Pentose and glucuronate interconversions; Fructose and mannose metabolism; Galactose metabolism; Ascorbate and aldarate metabolism; Starch and sucrose metabolism; N-Glycan biosynthesis; Neomycin, kanamycin and gentamicin biosynthesis

References:
  Wyk P and Reeves P. Identification and sequence of the gene for abequose synthase, which confers antigenic specificity on group B salmonellae: homology with galactose epimerase. J Bacteriol 171:5687-93 (1989) PMID:2793832
  Thorson JS et al. Studies of the biosynthesis of 3,6-dideoxyhexoses: molecular cloning and characterization of the asc (ascarylose) region from Yersinia pseudotuberculosis serogroup VA. J Bacteriol 176:5483-93 (1994) PMID:8071227
  Kessler AC et al. Molecular analysis of the 3,6-dideoxyhexose pathway genes of Yersinia pseudotuberculosis serogroup IIA. J Bacteriol 175:1412-22 (1993) PMID:8444803
  Danese PN et al. Accumulation of the enterobacterial common antigen lipid II biosynthetic intermediate stimulates degP transcription in Escherichia coli. J Bacteriol 180:5875-84 (1998) PMID:9811644
  Skurnik M et al. Characterization of the O-antigen gene clusters of Yersinia pseudotuberculosis and the cryptic O-antigen gene cluster of Yersinia pestis shows that the plague bacillus is most closely related to and has evolved from Y. pseudotuberculosis serotype O:1b. Mol Microbiol 37:316-30 (2000) doi:10.1046/j.1365-2958.2000.01993.x
  Stover CK et al. Complete genome sequence of Pseudomonas aeruginosa PAO1, an opportunistic pathogen. Nature 406:959-64 (2000) doi:10.1038/35023079
  Ringenberg M et al. Redirection of sialic acid metabolism in genetically engineered Escherichia coli. Glycobiology 11:533-9 (2001) doi:10.1093/glycob/11.7.533
  McCoy AJ et al. In vitro and in vivo functional activity of Chlamydia MurA, a UDP-N-acetylglucosamine enolpyruvyl transferase involved in peptidoglycan synthesis and fosfomycin resistance. J Bacteriol 185:1218-28 (2003) doi:10.1128/JB.185.4.1218-1228.2003
  JACOBSON B and DAVIDSON EA. Biosynthesis of uronic acids by skin enzymes. I. Uridine diphosphate-D-glucuronic acid-5-epimerase. J Biol Chem 237:638-42 (1962)
  Seifert GJ. Nucleotide sugar interconversions and cell wall biosynthesis: how to bring the inside to the outside. Curr Opin Plant Biol 7:277-84 (2004) doi:10.1016/j.pbi.2004.03.004
  Uehara T and Park JT. The N-acetyl-D-glucosamine kinase of Escherichia coli and its role in murein recycling. J Bacteriol 186:7273-9 (2004) doi:10.1128/JB.186.21.7273-7279.2004
  Breazeale SD et al. A formyltransferase required for polymyxin resistance in Escherichia coli and the modification of lipid A with 4-Amino-4-deoxy-L-arabinose. Identification and function oF UDP-4-deoxy-4-formamido-L-arabinose. J Biol Chem 280:14154-67 (2005) doi:10.1074/jbc.M414265200
  Williams GJ et al. Structure and function of both domains of ArnA, a dual function decarboxylase and a formyltransferase, involved in 4-amino-4-deoxy-L-arabinose biosynthesis. J Biol Chem 280:23000-8 (2005) doi:10.1074/jbc.M501534200
  Maliekal P et al. Identification of the sequence encoding N-acetylneuraminate-9-phosphate phosphatase. Glycobiology 16:165-72 (2006) doi:10.1093/glycob/cwj050
  Campbell CT and Yarema KJ. Large-scale approaches for glycobiology. Genome Biol 6:236 (2005) doi:10.1186/gb-2005-6-11-236
  Uehara T et al. MurQ Etherase is required by Escherichia coli in order to metabolize anhydro-N-acetylmuramic acid obtained either from the environment or from its own cell wall. J Bacteriol 188:1660-2 (2006) doi:10.1128/JB.188.4.1660-1662.2006
  Lanot A et al. The glucosyltransferase UGT72E2 is responsible for monolignol 4-O-glucoside production in Arabidopsis thaliana. Plant J 48:286-95 (2006) doi:10.1111/j.1365-313X.2006.02872.x
  Muller R et al. Genome-wide analysis of the Arabidopsis leaf transcriptome reveals interaction of phosphate and sugar metabolism. Plant Physiol 143:156-71 (2007) doi:10.1104/pp.106.090167
  Oka T et al. Functional analysis of Arabidopsis thaliana RHM2/MUM4, a multidomain protein involved in UDP-D-glucose to UDP-L-rhamnose conversion. J Biol Chem 282:5389-403 (2007) doi:10.1074/jbc.M610196200
  Greenberg DE et al. Genome sequence analysis of the emerging human pathogenic acetic acid bacterium Granulibacter bethesdensis. J Bacteriol 189:8727-36 (2007) doi:10.1128/JB.00793-07
  Kotake T et al. A bifunctional enzyme with L-fucokinase and GDP-L-fucose pyrophosphorylase activities salvages free L-fucose in Arabidopsis. J Biol Chem 283:8125-35 (2008) doi:10.1074/jbc.M710078200
  Vorholter FJ et al. The genome of Xanthomonas campestris pv. campestris B100 and its use for the reconstruction of metabolic pathways involved in xanthan biosynthesis. J Biotechnol 134:33-45 (2008) doi:10.1016/j.jbiotec.2007.12.013
  Albermann C and Piepersberg W. Expression and identification of the RfbE protein from Vibrio cholerae O1 and its use for the enzymatic synthesis of GDP-D-perosamine. Glycobiology 11:655-61 (2001) doi:10.1093/glycob/11.8.655
